# NOD-like receptor signaling pathway - Tupaia chinensis (Chinese tree shrew)
KEGG pathway tup04621
Organism: Tupaia chinensis (Chinese tree shrew) (Eukaryotes > Animals > Mammals > Scandentia)
Projected from a reference pathway through KEGG orthologs, so not all of it need apply to this organism.
Class: Organismal Systems > Immune system

Specific families of pattern recognition receptors are responsible for detecting various pathogens and generating innate immune responses. The intracellular NOD-like receptor (NLR) family contains more than 20 members in mammals and plays a pivotal role in the recognition of intracellular ligands. NOD1 and NOD2, two prototypic NLRs, sense the cytosolic presence of the bacterial peptidoglycan fragments that escaped from endosomal compartments, driving the activation of NF-{kappa}B and MAPK, cytokine production and apoptosis. On the other hand, a different set of NLRs induces caspase-1 activation through the assembly of multiprotein complexes called inflammasomes. The activated of caspase-1 regulates maturation of the pro-inflammatory cytokines IL-1B, IL-18 and drives pyroptosis.

## Interactions and regulation (reference wiring, genes placed by orthology)
- Key: -> activation, -| inhibition, => induced expression, =| repressed expression, --- binding, -+- dissociation, ..> indirect effect, -/- lost interaction, ... state change.
- SUGT1 -> NOD1
- NOD1 -> ATG16L1; RIPK2
- ATG16L1 --- ATG5; ATG12
- ATG16L1 -> GABARAP group (GABARAP, GABARAPL1, GABARAPL2, MAP1LC3C, MAP1LC3B, MAP1LC3A, 102501394 [GABARAP])
- ATG12 -> GABARAP group
- ATG5 --- ATG12
- ATG5 -> GABARAP group
- RIPK2 -> IKBKG
- IKBKG --- CHUK/IKBKB
- CHUK/IKBKB phosphorylates NFKBIA/NFKBIB
- NFKBIA/NFKBIB -+- NFKB1/RELA
- NFKB1/RELA -> IL1B; IL18; IL6 group (IL6, 102490996 [IL6], 106733357 [IL6], 106733358 [IL6], 106733575 [IL6], 106733746 [IL6], 106734037 [IL6], 106734038 [IL6], 106734039 [IL6]); TNF; CXCL8; 102467686 [CXCL1_2_3]/102472622 [CXCL1_2_3]; CCL5; CAMP
- RIPK2 -> TAB1/TAB2/TAB3; TRAF3
- TRAF3 -> IKBKE
- IKBKE --- TBK1; TANK
- IKBKE -> IRF3/IRF7 (phosphorylation)
- IRF3/IRF7 -> IFNB1 group (IFNB1, 102469574 [IFNA], 102472952 [IFNA], 102475056 [IFNA], 102475482 [IFNA], 102475884 [IFNA], 102498386 [IFNA], 106733346 [IFNA])
- TAB1/TAB2/TAB3 --- MAP3K7
- MAP3K7 -> CHUK/IKBKB; MAPK3/MAPK1; MAPK8/MAPK10/MAPK9; MAPK13 group (MAPK13, MAPK11, MAPK14, MAPK12) (phosphorylation)
- MAPK3/MAPK1 -> JUN (phosphorylation)
- JUN -> IL1B; IL18; IL6 group; TNF; CXCL8; 102467686 [CXCL1_2_3]/102472622 [CXCL1_2_3]; CCL5; CAMP
- MAPK13 group -> JUN (phosphorylation)
- MAPK8/MAPK10/MAPK9 -> JUN (phosphorylation)
- SHARPIN/RBCK1/RNF31 -> RIPK2 (ubiquitination)
- XIAP -> RIPK2 (ubiquitination)
- BIRC2/BIRC3 -> RIPK2 (ubiquitination)
- CARD6 -> RIPK2
- TRIP6 -> RIPK2
- CARD9 -> RIPK2
- C8G/TRAF5/TRAF6 -> RIPK2
- TNFAIP3 -> RIPK2
- NOD2/102500527 [NOD2] -> MAVS
- MAVS -> TRAF3
- ERBIN -| NOD2/102500527 [NOD2]
- NOD2/102500527 [NOD2] -> RIPK2; ATG12; ATG5; ATG16L1
- NLRX1 -| MAVS
- ATP -> P2RX7
- CTSB -> NLRP3
- NLRP3 --- CARD8; PYCARD
- PYCARD --- CASP1
- BCL2 -| NLRP1
- NLRP1 --- PYCARD
- PYCARD -> CASP1
- BCL2L1 -| NLRP1
- NOD2/102500527 [NOD2] -> NLRP1
- IRF9 --- STAT1/STAT2
- Calcium cation -> CASR/GPRC6A
- CASR/GPRC6A -> PLCB3 group (PLCB3, PLCB4, PLCB1, PLCB2)
- PLCB3 group -> D-myo-Inositol 1,4,5-trisphosphate
- D-myo-Inositol 1,4,5-trisphosphate -> ITPR1/ITPR2/ITPR3
- ITPR1/ITPR2/ITPR3 -> Calcium cation
- Calcium cation -> NLRP3
- RNASEL -> DHX33
- DHX33 --- MAVS
- MAVS -> NLRP3 (binding/association)
- MAVS --- MFN1/MFN2
- NEK7 -> NLRP3
- BRCC3 -> NLRP3
- GPSM3/102503323 [GPSM3] -| NLRP3
- PYDC1/106734828 [PYDC1] -| PYCARD
- CASP8 -> CASP1
- CASP8 --- FADD
- 102489486 [CASP12] -| CASP1
- CASP4/102468460 [CASP4] -> GSDMD
- GSDMD -> NLRP3
- TLR4 -> TICAM1; MYD88
- TICAM1 -> IRF3/IRF7
- MYD88 -> IRAK4
- IRAK4 --- TRAF6
- IRAK4 -> IKBKG
- NFKBIA/NFKBIB -> NFKB1/RELA (dissociation)
- NFKB1/RELA -> NLRP3
- TRAF6 --- IKBKG
- IFNB1 group -> IFNAR1/IFNAR2
- IFNAR1/IFNAR2 -> JAK1; TYK2
- JAK1 --- TYK2
- JAK1 -> STAT1/STAT2
- NAMPT -> CYBB
- CYBB --- CYBA
- L-Homocysteine -> CYBB
- RIPK1/RIPK3 -> DNM1L
- TXNIP --- TXN2/TXN/102498629 [TXN]
- TXNIP -> NLRP3
- SUGT1 -> NLRP3
- SUGT1 --- HSP90AA1/HSP90AB1
- HSP90AA1/HSP90AB1 --- NLRP3
- NLRP6 --- PYCARD
- Nitric oxide -| NLRP3
- MEFV --- PSTPIP1
- MEFV -| PYCARD
- NAIP -> NLRC4
- NLRC4 --- PYCARD
- NLRP12 --- PYCARD
- CASP1 -> IL1B; IL18; GSDMD
- NLRP12 -| NFKB1/RELA
- RHOA -> PKN1/PKN2
- 102472196 [IFI16] -| AIM2
- AIM2 --- PYCARD
- TP53BP1 -| AIM2
- PRKCD -> NLRC4 (phosphorylation)
- 102472196 [IFI16] -> STING1
- STING1 -> TBK1
- TBK1 -> IRF3/IRF7; NFKB1/RELA
- NFKB1/RELA -> IFNB1 group
- the complex of PKN1/PKN2 + YWHAE -| MEFV (phosphorylation)
- MEFV --- PYCARD
- 102472196 [IFI16] --- PYCARD
- PSTPIP1 -> MEFV

## Genes
- 102467686: C-X-C motif chemokine 1/2/3 [K05505]
- MAP1LC3C (102467810): microtubule associated protein 1 light chain 3 gamma [K10435]
- IKBKB (102467954): inhibitor of nuclear factor kappa B kinase subunit beta [K07209; EC 2.7.11.10]
- CYBB (102468293): cytochrome b-245 heavy chain [K21421; EC 1.-.-.-]
- MCU (102468332): mitochondrial calcium uniporter [K20858]
- 102468460: caspase-13-like [K04394; EC 3.4.22.57, 3.4.22.64]
- HSP90AA1 (102468670): heat shock protein 90 alpha family class A member 1 [K04079]
- ANTXR1 (102469015): anthrax toxin receptor 1 [K20909]
- NLRC4 (102469158): NLR family CARD domain containing 4 [K12805]
- 102469574: interferon alpha [K05414]
- ERBIN (102469606): erbb2 interacting protein [K12796]
- AIM2 (102470019): absent in melanoma 2 [K12966]
- MEFV (102470804): MEFV, pyrin innate immunity regulator [K12803]
- CXCL8 (102471344): C-X-C motif chemokine ligand 8 [K10030]
- TRAF3 (102471499): TNF receptor associated factor 3 [K03174]
- SHARPIN (102471523): SHANK associated RH domain interactor [K20894]
- JAK1 (102471806): Janus kinase 1 [K11217; EC 2.7.10.2]
- CYBA (102471991): cytochrome b-245 light chain [K08009]
- GPRC6A (102472038): G protein-coupled receptor class C group 6 member A [K04622]
- 102472196: gamma-interferon-inducible protein 16 [K20914]
- MAPK8 (102472233): mitogen-activated protein kinase 8 [K04440; EC 2.7.11.24]
- PLCB3 (102472532): phospholipase C beta 3 [K05858; EC 3.1.4.11]
- 102472622: C-X-C motif chemokine 1/2/3 [K05505]
- ATG16L1 (102472744): autophagy related 16 like 1 [K17890]
- 102472952: interferon alpha [K05414]
- RBCK1 (102473168): RANBP2-type and C3HC4-type zinc finger containing 1 [K10630; EC 2.3.2.31]
- ATG5 (102473456): autophagy related 5 [K08339]
- RIPK2 (102473610): receptor interacting serine/threonine kinase 2 [K08846; EC 2.7.11.1]
- ITPR1 (102473622): inositol 1,4,5-trisphosphate receptor type 1 [K04958]
- C8G (102473925): TNF receptor-associated factor 2 [K03173; EC 2.3.2.27]
- MFN2 (102474328): mitofusin 2 [K06030; EC 3.6.5.-]
- BCL2 (102474592): BCL2, apoptosis regulator [K02161]
- 102475056: interferon alpha [K05414]
- IL1B (102475138): interleukin 1 beta [K04519]
- MAVS (102475194): mitochondrial antiviral signaling protein [K12648]
- DHX33 (102475383): DEAH-box helicase 33 [K17820; EC 5.6.2.6]
- MAP1LC3B (102475394): microtubule associated protein 1 light chain 3 beta [K10435]
- 102475482: interferon alpha [K05414]
- ITPR3 (102475587): inositol 1,4,5-trisphosphate receptor type 3 [K04960]
- MAPK10 (102475730): mitogen-activated protein kinase 10 [K04440; EC 2.7.11.24]
- 102475884: interferon alpha [K05414]
- PLCB4 (102476196): phospholipase C beta 4 [K05858; EC 3.1.4.11]
- NAIP (102476225): NLR family apoptosis inhibitory protein [K12807]
- STAT1 (102476590): signal transducer and activator of transcription 1 [K11220]
- IKBKG (102476758): inhibitor of nuclear factor kappa B kinase subunit gamma [K07210]
- VDAC2 (102476815): voltage dependent anion channel 2 [K15040]
- TNFAIP3 (102477224): TNF alpha induced protein 3 [K11859; EC 3.4.19.12]
- MAP3K7 (102477331): mitogen-activated protein kinase kinase kinase 7 [K04427; EC 2.7.11.25]
- PLCB1 (102477438): phospholipase C beta 1 [K05858; EC 3.1.4.11]
- IFNAR2 (102477904): interferon alpha and beta receptor subunit 2 [K05131]
- CASR (102477960): calcium sensing receptor [K04612]
- STAT2 (102477989): signal transducer and activator of transcription 2 [K11221]
- TRAF5 (102478124): TNF receptor associated factor 5 [K09849]
- TAB2 (102478674): TGF-beta-activated kinase 1 and MAP3K7-binding protein 2 [K04404]
- NLRP6 (102478852): NLR family pyrin domain containing 6 [K20863]
- TAB1 (102479566): TGF-beta activated kinase 1 (MAP3K7) binding protein 1 [K04403]
- PSTPIP1 (102479779): proline-serine-threonine phosphatase interacting protein 1 [K12804]
- TRIP6 (102480155): thyroid hormone receptor interactor 6 [K12792]
- CARD9 (102480227): caspase recruitment domain family member 9 [K12794]
- MAP1LC3A (102480495): microtubule associated protein 1 light chain 3 alpha [K10435]
- TICAM1 (102480594): toll like receptor adaptor molecule 1 [K05842]
- IFNAR1 (102480854): interferon alpha and beta receptor subunit 1 [K05130]
- CARD6 (102480983): caspase recruitment domain family member 6 [K12797]
- IKBKE (102481203): inhibitor of nuclear factor kappa B kinase subunit epsilon [K07211; EC 2.7.11.10]
- MAPK13 (102481241): mitogen-activated protein kinase 13 [K04441; EC 2.7.11.24]
- CCL5 (102481282): C-C motif chemokine ligand 5 [K12499]
- TANK (102481347): TRAF family member associated NFKB activator [K12650]
- ATG12 (102481748): autophagy related 12 [K08336]
- CARD8 (102481880): caspase recruitment domain family member 8 [K12801]
- CAMP (102481956): cathelin [K13916]
- TRAF6 (102482652): TNF receptor associated factor 6 [K03175; EC 2.3.2.27]
- ITPR2 (102482868): inositol 1,4,5-trisphosphate receptor type 2 [K04959]
- MAPK3 (102483057): mitogen-activated protein kinase 3 [K04371; EC 2.7.11.24]
- NLRP1 (102483486): NLR family pyrin domain containing 1 [K12798]
- CTSB (102483590): cathepsin B [K01363; EC 3.4.22.1]
- TBK1 (102484078): TANK binding kinase 1 [K05410; EC 2.7.11.10]
- MFN1 (102484142): mitofusin 1 [K21356; EC 3.6.5.-]
- PYDC1 (102484442): pyrin domain containing 1 [K12802]
- TRPV2 (102484491): transient receptor potential cation channel subfamily V member 2 [K04971]
- GABARAP (102485172): GABA type A receptor-associated protein [K08341]
- PYCARD (102485294): PYD and CARD domain containing [K12799]
- GABARAPL1 (102485377): GABA type A receptor associated protein like 1 [K08341]
- VDAC1 (102485453): voltage dependent anion channel 1 [K05862]
- TRPM2 (102485911): transient receptor potential cation channel subfamily M member 2 [K04977; EC 3.6.1.13]
- PKN2 (102486479): protein kinase N2 [K23691; EC 2.7.11.13]
- BCL2L1 (102486626): BCL2 like 1 [K04570]
- GPSM3 (102486755): G-protein signaling modulator 3 [K15838]
- RHOA (102487039): ras homolog family member A [K04513]
- NFKB1 (102487413): nuclear factor kappa B subunit 1 [K02580]
- PRKCD (102487574): protein kinase C delta [K06068; EC 2.7.11.13]
- MAPK11 (102487603): mitogen-activated protein kinase 11 [K04441; EC 2.7.11.24]
- IRF7 (102487659): interferon regulatory factor 7 [K09447]
- IL18 (102488248): interleukin 18 [K05482]
- YWHAE (102488678): tyrosine 3-monooxygenase/tryptophan 5-monooxygenase activation protein epsilon [K06630]
- STING1 (102488712): transmembrane protein 173 [K12654]
- 102489486: caspase-12-like [K04741; EC 3.4.22.-]
- FADD (102489799): Fas associated via death domain [K02373]
- IRF3 (102489835): interferon regulatory factor 3 [K05411]
- CASP4 (102489894): caspase 4 [K04394; EC 3.4.22.57, 3.4.22.64]
- IRAK4 (102490347): interleukin 1 receptor associated kinase 4 [K04733; EC 2.7.11.1]
- RELA (102490451): RELA proto-oncogene, NF-kB subunit [K04735]
- CASP1 (102490614): caspase 1 [K01370; EC 3.4.22.36]
- 102490996: interleukin 6 [K05405]
- 102491530: beta-defensin 103-like [K23126]
- TAB3 (102491788): TGF-beta activated kinase 1/MAP3K7 binding protein 3 [K12793]
- TRPM7 (102492170): transient receptor potential cation channel subfamily M member 7 [K04982; EC 2.7.11.1]
- NAMPT (102492540): nicotinamide phosphoribosyltransferase [K03462; EC 2.4.2.12]
- PLCB2 (102492903): phospholipase C beta 2 [K05858; EC 3.1.4.11]
- NLRP3 (102492932): NLR family pyrin domain containing 3 [K12800]
- TYK2 (102493753): tyrosine kinase 2 [K11219; EC 2.7.10.2]
- BIRC2 (102493795): baculoviral IAP repeat containing 2 [K16060]
- IFNB1 (102493858): interferon beta 1 [K05415]
- RNASEL (102494136): ribonuclease L [K01165]
- 102494162: defensin, alpha [K05230]
- BIRC3 (102494213): baculoviral IAP repeat containing 3 [K16060]
- ANTXR2 (102494227): anthrax toxin receptor 2 [K20909]
- 102494573: defensin, alpha [K05230]
- NFKBIA (102494635): NFKB inhibitor alpha [K04734]
- TXN2 (102494671): thioredoxin 2 [K03671]
- DNM1L (102495046): dynamin 1 like [K17065; EC 3.6.5.5]
- 102495198: guanylate-binding protein 1/3/4/7 [K20899]
- IRF9 (102495534): interferon regulatory factor 9 [K04693]
- NLRX1 (102495601): NLR family member X1 [K12653]
- MAPK14 (102495693): mitogen-activated protein kinase 14 [K04441; EC 2.7.11.24]
- OAS2 (102495865): 2'-5'-oligoadenylate synthetase 2 [K14216; EC 2.7.7.84]
- P2RX7 (102495976): purinergic receptor P2X 7 [K05220]
- IL6 (102496137): interleukin-6 [K05405]
- TXNIP (102496166): thioredoxin interacting protein [K20910]
- NLRP12 (102496349): NLR family pyrin domain containing 12 [K20865]
- MAPK1 (102496453): mitogen-activated protein kinase 1 [K04371; EC 2.7.11.24]
- NFKBIB (102496652): NFKB inhibitor beta [K02581]
- JUN (102496870): Jun proto-oncogene, AP-1 transcription factor subunit [K04448]
- RNF31 (102496915): ring finger protein 31 [K11974; EC 2.3.2.31]
- NOD1 (102496936): nucleotide binding oligomerization domain containing 1 [K08727]
- MAPK9 (102497095): mitogen-activated protein kinase 9 [K04440; EC 2.7.11.24]
- NOD2 (102497846): nucleotide binding oligomerization domain containing 2 [K10165]
- TNF (102497973): tumor necrosis factor [K03156]
- PKN1 (102498026): protein kinase N1 [K06071; EC 2.7.11.13]
- CASP8 (102498355): caspase 8 [K04398; EC 3.4.22.61]
- 102498386: interferon alpha [K05414]
- 102498629: thioredoxin [K03671]
- Defensin-5 (102498707): uncharacterized LOC102498707 [K05230]
- GSDMD (102498766): gasdermin D [K20917]
- MYD88 (102499350): myeloid differentiation primary response 88 [K04729]
- BRCC3 (102499638): BRCA1/BRCA2-containing complex subunit 3 [K11864; EC 3.4.19.-]
- TXN (102499666): thioredoxin [K03671]
- Defensin-7 (102499971): uncharacterized LOC102499971 [K05230]
- GBP5 (102500480): guanylate binding protein 5 [K20898]
- 102500527: nucleotide-binding oligomerization domain-containing protein 2 [K10165]
- XIAP (102500839): X-linked inhibitor of apoptosis [K04725; EC 2.3.2.27]
- GBP7 (102500892): guanylate-binding protein 7 [K20899]
- SUGT1 (102501289): SGT1 homolog, MIS12 kinetochore complex assembly cochaperone [K12795]
- GBP4 (102501296): guanylate-binding protein 4 [K20899]
- CHUK (102501308): conserved helix-loop-helix ubiquitous kinase [K04467; EC 2.7.11.10]
- HSP90AB1 (102501383): heat shock protein 90 alpha family class B member 1 [K04079]
- 102501394: autophagy-related protein 8-like [K08341]
- TLR4 (102501464): toll like receptor 4 [K10160]
- MAPK12 (102501733): mitogen-activated protein kinase 12 [K04441; EC 2.7.11.24]
- 102502568: guanylate-binding protein 2 [K20897]
- RIPK1 (102502622): receptor interacting serine/threonine kinase 1 [K02861; EC 2.7.11.1]
- TP53BP1 (102502633): tumor protein p53 binding protein 1 [K20915]
- GABARAPL2 (102502678): GABA type A receptor associated protein like 2 [K08341]
- PANX1 (102502909): pannexin 1 [K03443]
- NEK7 (102503130): NIMA related kinase 7 [K20876; EC 2.7.11.34]
- RIPK3 (102503180): receptor interacting serine/threonine kinase 3 [K08847; EC 2.7.11.1]
- GBP2 (102503283): guanylate-binding protein 2 [K20897]
- VDAC3 (102503299): voltage dependent anion channel 3 [K15041]
- 102503323: G-protein signaling modulator 3 [K15838]
- 106733346: interferon alpha [K05414]
- 106733357: interleukin 6 [K05405]
- 106733358: interleukin 6 [K05405]
- 106733575: interleukin 6 [K05405]
- 106733746: interleukin 6 [K05405]
- 106733924: transient receptor potential cation channel subfamily M member 7-like [K04982; EC 2.7.11.1]
- 106734037: interleukin 6 [K05405]
- 106734038: interleukin 6 [K05405]
- 106734039: interleukin 6 [K05405]
- 106734828: pyrin domain-containing protein 1 [K12802]
- OAS1 (106735200): 2'-5'-oligoadenylate synthetase 1 [K14216; EC 2.7.7.84]

## Compounds on the reference map, across all species
ATP; Calcium cation; L-Homocysteine; Potassium cation; Nitric oxide; D-myo-Inositol 1,4,5-trisphosphate

## Related pathways
- MAPK signaling pathway; NF-kappa B signaling pathway; Autophagy - animal; Toll-like receptor signaling pathway
